Mariniplasma_anaerobium (FreilichLab/Supplementary_methanogenesis): Glycine, serine and threonine metabolism
Organism: Mariniplasma anaerobium
15 reactions and 15 genes.
The model file names no subsystems; reactions are grouped by the subsystem or pathway that their identifiers have in BiGG, VMH, KEGG or MetaCyc, so a group may be only a fragment of its pathway.

1. L-Threonine:NAD+ oxidoreductase, EC 1.1.1.103
   L-Threonine + NAD <-> NADH + H+ + L-2-Amino-acetoacetate  (cytosol_0)
   Genes: fig_6666666_941704_peg_1158

2. Acetyl CoA glycine C acetyltransferase, EC 2.3.1.29
   Acetyl-CoA + Glycine <-> CoA + L-2-Amino-acetoacetate  (cytosol_0)
   Genes: fig_6666666_941704_peg_1157

3. ATP:(R)-glycerate 3-phosphotransferase, EC 2.7.1.31
   ATP + Glycerate <-> 3-Phosphoglycerate + ADP  (cytosol_0)
   Genes: fig_6666666_941704_peg_1072

4. 3-Phospho-D-glycerate:NAD+ 2-oxidoreductase, EC 1.1.1.95
   3-Phosphoglycerate + NAD <-> NADH + H+ + 3-Phosphonooxypyruvate  (cytosol_0)
   Genes: fig_6666666_941704_peg_1522 or fig_6666666_941704_peg_1198

5. 3-Phosphoserine:2-oxoglutarate aminotransferase, EC 2.6.1.52
   phosphoserine + 2-Oxoglutarate <-> L-Glutamate + 3-Phosphonooxypyruvate  (cytosol_0)
   Genes: fig_6666666_941704_peg_1521

6. Sarcosine:oxygen oxidoreductase (demethylating), EC 1.5.3.1
   H2O + O2 + Sarcosine -> Glycine + Formaldehyde + H2O2  (cytosol_0)
   Genes: fig_6666666_941704_peg_1166 and fig_6666666_941704_peg_758

7. glycine lipoylprotein oxidoreductase decarboxylating and acceptor aminomethylating, EC 1.4.4.2
   Glycine + H+ + Lipoylprotein -> CO2 + S-Aminomethyldihydrolipoylprotein  (cytosol_0)
   Genes: fig_6666666_941704_peg_505 or fig_6666666_941704_peg_504

8. S aminomethyldihydrolipoylprotein 6S tetrahydrofolate aminomethyltransferase ammonia forming, EC 2.1.2.10
   Tetrahydrofolate + S-Aminomethyldihydrolipoylprotein -> NH3 + 5-10-Methylenetetrahydrofolate + Dihydrolipolprotein  (cytosol_0)
   Genes: fig_6666666_941704_peg_507 and fig_6666666_941704_peg_506

9. 5,10-Methylenetetrahydrofolate:glycine hydroxymethyltransferase, EC 2.1.2.1
   H2O + 5-10-Methylenetetrahydrofolate + Glycine <-> Tetrahydrofolate + L-Serine  (cytosol_0)
   Genes: fig_6666666_941704_peg_190

10. L serine hydro lyase adding 1 C indol 3 ylglycerol 3 phosphate L tryptophan and glyceraldehyde 3 phosphate forming, EC 4.2.1.20
   L-Serine + Indoleglycerol phosphate -> H2O + Glyceraldehyde3-phosphate + L-Tryptophan  (cytosol_0)
   Genes: fig_6666666_941704_peg_1379

11. L-serine ammonia-lyase, EC 4.2.1.13, 4.3.1.17, 4.3.1.19
   L-Serine -> Pyruvate + NH3  (cytosol_0)
   Genes: fig_6666666_941704_peg_419

12. dihydrolipoylprotein:NAD+ oxidoreductase, EC 1.8.1.4
   NAD + Dihydrolipolprotein <-> NADH + H+ + Lipoylprotein  (cytosol_0)
   Genes: fig_6666666_941704_peg_506 or fig_6666666_941704_peg_505 or fig_6666666_941704_peg_504

13. L threonine ammonia lyase 2 oxobutanoate forming, EC 4.3.1.19
   L-Threonine -> 2-Oxobutyrate + NH3  (cytosol_0)

14. ATP:L-aspartate 4-phosphotransferase, EC 2.7.2.4
   ATP + H+ + L-Aspartate -> ADP + 4-Phospho-L-aspartate  (cytosol_0)

15. L-Aspartate-4-semialdehyde:NADP+ oxidoreductase (phosphorylating), EC 1.2.1.11
   4-Phospho-L-aspartate + NADPH -> Phosphate + L-Aspartate4-semialdehyde + NADP  (cytosol_0)